Organism: Burkholderia pseudomallei K96243. Proteins placed by automatic annotation (unreviewed entries).

Sub-pathway: L-threonine from L-aspartate
Step 1 of 5: aspartate kinase (EC 2.7.2.4). Genes: ask (BPSL2239, Q63ST2)
  L-aspartate + ATP = 4-phospho-L-aspartate + ADP [RHEA:23776]
Step 2 of 5: aspartate-semialdehyde dehydrogenase (EC 1.2.1.11). Genes: asd (BPSS1704, Q63JL3)
  L-aspartate 4-semialdehyde + phosphate + NADP(+) = 4-phospho-L-aspartate + NADPH + H(+) [RHEA:24284]
Step 5 of 5: threonine synthase (EC 4.2.3.1). Genes: thrC (BPSL1478, Q63UW8)
  O-phospho-L-homoserine + H2O = L-threonine + phosphate [RHEA:10840]

Not placed at a step:
Other members. Genes: hom (BPSL1477, Q63UW9)

Pathway: L-threonine biosynthesis (amino-acid biosynthesis) in Burkholderia pseudomallei K96243.
